# ifosfamide pharmacokinetics pathway

Organism: Heterocephalus glaber
Source: Rat Genome Database Pathway Ontology annotations
Evidence codes: ISO sequence orthology

The pathway of processing - absorption, distribution, metabolism or elimination of ifosfamide, a prodrug used against solid tumors. Genetic variations can result in changes in the availability of the drug.

Genes annotated directly (1):
- LOC101706446 (aldehyde dehydrogenase 1A1): ISO from SMPDB

Identifier: PW:0000765
Parent terms: is a ifosfamide drug pathway
